Organism: Arabidopsis thaliana

Receptors in cell-cell communication lists:
- COBL6 (COBRA-like protein 6): listed by PlantPhoneDB; from STRING
- IQD26 (Protein IQ-domain 26): listed by PlantPhoneDB; from STRING

Ligand: scpl31